Vitamin digestion and absorption - Gorilla gorilla gorilla (western lowland gorilla)
KEGG pathway ggo04977
Organism: Gorilla gorilla gorilla (western lowland gorilla) (Eukaryotes > Animals > Mammals > Primates)
Projected from a reference pathway through KEGG orthologs, so not all of it need apply to this organism.
Class: Organismal Systems > Digestive system

Interactions and regulation (reference wiring, genes placed by orthology):
  Cyanocobalamin/Methylcobalamin/Cobamide coenzyme binds the complex of CBLIF + CUBN.
  CBLIF binds Cyanocobalamin/Methylcobalamin/Cobamide coenzyme.
  CBLIF dissociates from Cyanocobalamin/Methylcobalamin/Cobamide coenzyme.
  Cyanocobalamin/Methylcobalamin/Cobamide coenzyme binds MMACHC.
  TCN2 binds Cyanocobalamin/Methylcobalamin/Cobamide coenzyme.
  Retinol binds RBP2.

Genes:
  LRAT (101135395): lecithin retinol acyltransferase [K00678; EC 2.3.1.135]
  BTD (101131296): biotinidase isoform X4 [K01435; EC 3.5.1.12]
  101130854: multidrug resistance-associated protein 1 [K05665; EC 7.6.2.3]
  115932928: LOW QUALITY PROTEIN: multidrug resistance-associated protein 1-like [K05665; EC 7.6.2.3]
  ABCD4 (101145397): ATP-binding cassette sub-family [K05678; EC 7.6.2.8]
  APOA1 (101137897): apolipoprotein A-I [K08757]
  APOA4 (101136927): apolipoprotein A-IV [K08760]
  AWAT2 (101153985): acyl-CoA wax alcohol acyltransferase 2 [K11156; EC 2.3.1.75, 2.3.1.76]
  SCARB1 (101150667): scavenger receptor class B member 1 isoform X3 [K13885]
  PNLIP (101125496): pancreatic triacylglycerol lipase [K14073; EC 3.1.1.3]
  SLC5A6 (101137648): solute carrier family 5 (sodium-dependent multivitamin transporter), member 6 [K14386]
  APOB (101132618): apolipoprotein B-100 [K14462]
  101147888: glutamate carboxypeptidase 2 [K14592; EC 3.4.17.21]
  101149915: glutamate carboxypeptidase 2 isoform X1 [K14592; EC 3.4.17.21]
  115936225: LOW QUALITY PROTEIN: putative N-acetylated-alpha-linked acidic dipeptidase [K14592; EC 3.4.17.21]
  SLC19A1 (101152295): solute carrier family 19 (folate transporter), member 1 [K14609]
  SLC19A3 (101137672): solute carrier family 19 (thiamine transporter), member 2/3 [K14610]
  SLC19A2 (101147282): solute carrier family 19 (thiamine transporter), member 2/3 [K14610]
  SLC23A1 (101129288): solute carrier family 23 (nucleobase transporter), member 1 [K14611]
  SLC46A1 (101124330): MFS transporter, PCFT/HCP family, solute carrier family 46 (folate transporter), member 1 [K14613]
  CBLIF (101136780): gastric intrinsic factor [K14615]
  CUBN (101138872): cubilin [K14616]
  LMBRD1 (101129552): LMBR1 domain-containing protein 1 [K14617]
  MMACHC (101152807): cyanocobalamin reductase / alkylcobalamin dealkylase [K14618; EC 1.16.1.6, 2.5.1.151]
  TCN2 (101151696): transcobalamin-2 [K14619]
  SLC52A3 (101150459): riboflavin transporter 2 [K14620]
  PLB1 (101128893): phospholipase B1, membrane-associated isoform X1 [K14621; EC 3.1.1.4, 3.1.1.5]
  RBP2 (101125536): retinol binding protein 2 [K14622]
